Organism: Utricularia gibba
Source: MapMan bin assignment (PLAZA 5.0)

Genes assigned to this bin (1):
- unitig_748.g8390

MapMan bin: Solute transport > primary active transport > P-type ATPase superfamily > P2 family > P2B-type calcium cation-transporting ATPase (ACA)
Identifier: 24.1.2.2.2
Parent bin: Solute transport > primary active transport > P-type ATPase superfamily > P2 family
